Regulon: MDP0000936269 targets
Species: Malus domestica
Database: PlantRegMap
Method: promoter scan with the factor's binding motif, no further support

Genes with the motif in their promoter (1484):
MDP0000022745, MDP0000025650, MDP0000032171, MDP0000036388, MDP0000037573, MDP0000063674, MDP0000088105, MDP0000090281, MDP0000118890, MDP0000118899, MDP0000119246, MDP0000119383, MDP0000120172, MDP0000120285, MDP0000120608, MDP0000120764, MDP0000120898, MDP0000120982, MDP0000121043, MDP0000121149, MDP0000121200, MDP0000121583, MDP0000121675, MDP0000121700, MDP0000122558,
MDP0000122760, MDP0000123061, MDP0000123555, MDP0000124187, MDP0000124271, MDP0000124454, MDP0000124883, MDP0000124884, MDP0000125236, MDP0000125609, MDP0000125720, MDP0000125906, MDP0000125980, MDP0000126130, MDP0000126225, MDP0000126287, MDP0000126324, MDP0000127117, MDP0000127243, MDP0000127324, MDP0000128190, MDP0000128252, MDP0000128463, MDP0000128632, MDP0000128723,
MDP0000129396, MDP0000129515, MDP0000129661, MDP0000129927, MDP0000129944, MDP0000129945, MDP0000130179, MDP0000130210, MDP0000130539, MDP0000130715, MDP0000130716, MDP0000131032, MDP0000131100, MDP0000131104, MDP0000131292, MDP0000131323, MDP0000131445, MDP0000131491, MDP0000131867, MDP0000132078, MDP0000132456, MDP0000132521, MDP0000132688, MDP0000132703, MDP0000132996,
MDP0000133045, MDP0000133102, MDP0000133239, MDP0000133537, MDP0000133636, MDP0000133761, MDP0000133880, MDP0000134153, MDP0000134250, MDP0000134482, MDP0000134702, MDP0000134734, MDP0000135598, MDP0000135634, MDP0000135806, MDP0000136109, MDP0000136459, MDP0000136670, MDP0000136908, MDP0000136922, MDP0000137179, MDP0000137672, MDP0000137801, MDP0000138032, MDP0000138175,
MDP0000138487, MDP0000138594, MDP0000138674, MDP0000138730, MDP0000138742, MDP0000138791, MDP0000138811, MDP0000138900, MDP0000139165, MDP0000139312, MDP0000139530, MDP0000139755, MDP0000139838, MDP0000139947, MDP0000139971, MDP0000140112, MDP0000140162, MDP0000140404, MDP0000140993, MDP0000141222, MDP0000141642, MDP0000141758, MDP0000141961, MDP0000142084, MDP0000142085,
MDP0000142243, MDP0000142308, MDP0000142433, MDP0000142484, MDP0000142742, MDP0000142893, MDP0000142953, MDP0000143143, MDP0000143163, MDP0000143498, MDP0000143678, MDP0000144167, MDP0000144313, MDP0000144766, MDP0000145007, MDP0000145083, MDP0000145094, MDP0000145499, MDP0000145677, MDP0000146112, MDP0000146215, MDP0000146390, MDP0000146415, MDP0000146497, MDP0000146690,
MDP0000146863, MDP0000147362, MDP0000147678, MDP0000147858, MDP0000148312, MDP0000148545, MDP0000148689, MDP0000148702, MDP0000148963, MDP0000149254, MDP0000149906, MDP0000150399, MDP0000150756, MDP0000150771, MDP0000151005, MDP0000151864, MDP0000152028, MDP0000152364, MDP0000152433, MDP0000152599, MDP0000152716, MDP0000152842, MDP0000154371, MDP0000155003, MDP0000155129,
MDP0000155674, MDP0000156016, MDP0000156226, MDP0000156993, MDP0000157175, MDP0000157231, MDP0000157293, MDP0000157312, MDP0000157315, MDP0000157398, MDP0000157416, MDP0000157525, MDP0000157879, MDP0000157946, MDP0000158121, MDP0000158422, MDP0000158933, MDP0000159228, MDP0000159448, MDP0000159614, MDP0000159872, MDP0000160062, MDP0000160227, MDP0000160526, MDP0000161070,
MDP0000161236, MDP0000161388, MDP0000162031, MDP0000162348, MDP0000162391, MDP0000162421, MDP0000162939, MDP0000163089, MDP0000163465, MDP0000163783, MDP0000164116, MDP0000164192, MDP0000164574, MDP0000164633, MDP0000164736, MDP0000164774, MDP0000165191, MDP0000165292, MDP0000165503, MDP0000165594, MDP0000166278, MDP0000166499, MDP0000166921, MDP0000167035, MDP0000167080,
MDP0000167175, MDP0000167389, MDP0000167580, MDP0000167886, MDP0000168430, MDP0000168547, MDP0000168574, MDP0000168871, MDP0000169071, MDP0000169245, MDP0000169457, MDP0000169534, MDP0000169573, MDP0000169813, MDP0000169910, MDP0000170428, MDP0000170501, MDP0000170508, MDP0000170514, MDP0000170777, MDP0000171000, MDP0000171364, MDP0000171492, MDP0000172124, MDP0000172133,
MDP0000172341, MDP0000172451, MDP0000172694, MDP0000173417, MDP0000173682, MDP0000174358, MDP0000174771, MDP0000175354, MDP0000175443, MDP0000175532, MDP0000175686, MDP0000175794, MDP0000176025, MDP0000176225, MDP0000176288, MDP0000176491, MDP0000176677, MDP0000176753, MDP0000176931, MDP0000177256, MDP0000177322, MDP0000177465, MDP0000177542, MDP0000177828, MDP0000177871,
MDP0000177956, MDP0000178012, MDP0000178027, MDP0000178041, MDP0000178516, MDP0000178602, MDP0000178612, MDP0000178719, MDP0000178973, MDP0000179516, MDP0000179553, MDP0000179649, MDP0000179744, MDP0000180047, MDP0000180084, MDP0000180148, MDP0000180157, MDP0000180421, MDP0000180868, MDP0000181414, MDP0000181884, MDP0000182000, MDP0000182376, MDP0000182857, MDP0000182956,
MDP0000183204, MDP0000183207, MDP0000183562, MDP0000184204, MDP0000184265, MDP0000184533, MDP0000184534, MDP0000184651, MDP0000184792, MDP0000185039, MDP0000185293, MDP0000185400, MDP0000185963, MDP0000186026, MDP0000186452, MDP0000186636, MDP0000187339, MDP0000187560, MDP0000187582, MDP0000188054, MDP0000188175, MDP0000188297, MDP0000188831, MDP0000188968, MDP0000189113,
MDP0000189425, MDP0000189493, MDP0000189570, MDP0000189694, MDP0000189934, MDP0000190008, MDP0000190055, MDP0000190184, MDP0000190479, MDP0000190626, MDP0000190684, MDP0000190868, MDP0000190873, MDP0000191032, MDP0000191256, MDP0000191455, MDP0000191584, MDP0000191830, MDP0000192207, MDP0000192586, MDP0000192592, MDP0000192603, MDP0000192997, MDP0000193127, MDP0000193144,
MDP0000193449, MDP0000193793, MDP0000193810, MDP0000194113, MDP0000194253, MDP0000194319, MDP0000194397, MDP0000194473, MDP0000194984, MDP0000195090, MDP0000195491, MDP0000196009, MDP0000196043, MDP0000196408, MDP0000196514, MDP0000196734, MDP0000196856, MDP0000196881, MDP0000197224, MDP0000197534, MDP0000197558, MDP0000197936, MDP0000198054, MDP0000198262, MDP0000198630,
MDP0000198653, MDP0000198741, MDP0000198757, MDP0000199076, MDP0000199140, MDP0000199228, MDP0000199562, MDP0000199789, MDP0000199883, MDP0000200236, MDP0000200384, MDP0000200611, MDP0000200812, MDP0000200927, MDP0000201006, MDP0000201011, MDP0000201078, MDP0000201205, MDP0000201342, MDP0000201389, MDP0000201701, MDP0000201937, MDP0000202230, MDP0000202270, MDP0000202315,
MDP0000202333, MDP0000202431, MDP0000202436, MDP0000202437, MDP0000202670, MDP0000202704, MDP0000202911, MDP0000203042, MDP0000203172, MDP0000203250, MDP0000203847, MDP0000203851, MDP0000203957, MDP0000204238, MDP0000204389, MDP0000204508, MDP0000204701, MDP0000204822, MDP0000205276, MDP0000205346, MDP0000205893, MDP0000206093, MDP0000206454, MDP0000206489, MDP0000206752,
MDP0000207220, MDP0000207334, MDP0000207964, MDP0000208207, MDP0000208213, MDP0000208320, MDP0000208345, MDP0000208351, MDP0000208466, MDP0000208680, MDP0000209190, MDP0000209236, MDP0000209651, MDP0000210114, MDP0000210167, MDP0000210768, MDP0000211169, MDP0000211202, MDP0000212651, MDP0000212702, MDP0000212761, MDP0000212885, MDP0000212941, MDP0000213285, MDP0000213374,
MDP0000213603, MDP0000214241, MDP0000214283, MDP0000214811, MDP0000214917, MDP0000215084, MDP0000215085, MDP0000215297, MDP0000215420, MDP0000215472, MDP0000215799, MDP0000215801, MDP0000216662, MDP0000216945, MDP0000217467, MDP0000217567, MDP0000218282, MDP0000218530, MDP0000218691, MDP0000218838, MDP0000218860, MDP0000219655, MDP0000219994, MDP0000220179, MDP0000220273,
MDP0000220454, MDP0000220463, MDP0000221463, MDP0000221714, MDP0000221771, MDP0000221833, MDP0000221887, MDP0000221966, MDP0000221973, MDP0000222039, MDP0000222248, MDP0000222562, MDP0000223166, MDP0000223193, MDP0000223250, MDP0000223423, MDP0000223446, MDP0000223614, MDP0000223627, MDP0000223679, MDP0000223829, MDP0000223885, MDP0000224263, MDP0000224397, MDP0000224504,
MDP0000224814, MDP0000225231, MDP0000225492, MDP0000225556, MDP0000225623, MDP0000225990, MDP0000226096, MDP0000226629, MDP0000226644, MDP0000227138, MDP0000227237, MDP0000227270, MDP0000227461, MDP0000227547, MDP0000227815, MDP0000227943, MDP0000228366, MDP0000228367, MDP0000228611, MDP0000229067, MDP0000229072, MDP0000229285, MDP0000229855, MDP0000229907, MDP0000229943,
MDP0000230030, MDP0000230088, MDP0000230377, MDP0000230470, MDP0000230529, MDP0000230674, MDP0000231009, MDP0000231125, MDP0000231163, MDP0000231281, MDP0000231375, MDP0000231812, MDP0000232154, MDP0000232281, MDP0000232591, MDP0000232658, MDP0000232725, MDP0000232805, MDP0000232929, MDP0000232989, MDP0000233229, MDP0000233283, MDP0000233448, MDP0000233667, MDP0000233708,
MDP0000233724, MDP0000234247, MDP0000234270, MDP0000234295, MDP0000234390, MDP0000234530, MDP0000234805, MDP0000236215, MDP0000236618, MDP0000236864, MDP0000236962, MDP0000237158, MDP0000237200, MDP0000237378, MDP0000237908, MDP0000238295, MDP0000238353, MDP0000238491, MDP0000238522, MDP0000238717, MDP0000238718, MDP0000238832, MDP0000238833, MDP0000238927, MDP0000239410,
MDP0000239437, MDP0000239824, MDP0000240094, MDP0000241166, MDP0000241262, MDP0000241358, MDP0000241469, MDP0000241557, MDP0000242191, MDP0000242789, MDP0000243045, MDP0000243173, MDP0000243247, MDP0000243565, MDP0000243585, MDP0000243738, MDP0000243895, MDP0000243987, MDP0000244441, MDP0000244520, MDP0000244600, MDP0000245105, MDP0000245289, MDP0000245312, MDP0000245330,
MDP0000245405, MDP0000245538, MDP0000245605, MDP0000245723, MDP0000245835, MDP0000246170, MDP0000246398, MDP0000246947, MDP0000247004, MDP0000247501, MDP0000247551, MDP0000247681, MDP0000247951, MDP0000248005, MDP0000248311, MDP0000248445, MDP0000248643, MDP0000248690, MDP0000248942, MDP0000248951, MDP0000249098, MDP0000249561, MDP0000249620, MDP0000249677, MDP0000249932,
MDP0000250126, MDP0000250254, MDP0000250308, MDP0000250951, MDP0000251022, MDP0000251123, MDP0000251432, MDP0000252232, MDP0000252663, MDP0000253030, MDP0000253080, MDP0000253300, MDP0000253463, MDP0000253505, MDP0000253794, MDP0000253957, MDP0000254603, MDP0000255139, MDP0000255705, MDP0000255901, MDP0000256300, MDP0000256722, MDP0000256738, MDP0000256767, MDP0000256952,
MDP0000257151, MDP0000257212, MDP0000257330, MDP0000257466, MDP0000257467, MDP0000257546, MDP0000257662, MDP0000257670, MDP0000257911, MDP0000258286, MDP0000258621, MDP0000258780, MDP0000258930, MDP0000259063, MDP0000259073, MDP0000259461, MDP0000259967, MDP0000259992, MDP0000260151, MDP0000260352, MDP0000260453, MDP0000260839, MDP0000260942, MDP0000260975, MDP0000260992,
MDP0000261440, MDP0000261577, MDP0000261726, MDP0000262021, MDP0000262472, MDP0000262667, MDP0000262687, MDP0000262725, MDP0000263103, MDP0000263279, MDP0000263704, MDP0000263824, MDP0000263881, MDP0000264041, MDP0000264118, MDP0000264134, MDP0000264179, MDP0000264383, MDP0000264409, MDP0000264715, MDP0000264736, MDP0000264754, MDP0000264837, MDP0000265081, MDP0000265366,
MDP0000265555, MDP0000265832, MDP0000266000, MDP0000266034, MDP0000266496, MDP0000266649, MDP0000266680, MDP0000266747, MDP0000267261, MDP0000267421, MDP0000267513, MDP0000267606, MDP0000267783, MDP0000267819, MDP0000267874, MDP0000268221, MDP0000268658, MDP0000269158, MDP0000269333, MDP0000269445, MDP0000269632, MDP0000269740, MDP0000270267, MDP0000270519, MDP0000270807,
MDP0000270926, MDP0000271291, MDP0000271491, MDP0000271746, MDP0000271809, MDP0000271965, MDP0000272120, MDP0000272502, MDP0000272515, MDP0000272631, MDP0000272762, MDP0000272823, MDP0000273049, MDP0000273111, MDP0000273481, MDP0000273521, MDP0000274304, MDP0000274477, MDP0000274492, MDP0000274633, MDP0000274728, MDP0000274737, MDP0000275517, MDP0000275623, MDP0000275765,
MDP0000275771, MDP0000275798, MDP0000276738, MDP0000276798, MDP0000276893, MDP0000277131, MDP0000277235, MDP0000277290, MDP0000277451, MDP0000277836, MDP0000277999, MDP0000278041, MDP0000278347, MDP0000278441, MDP0000278787, MDP0000279052, MDP0000279069, MDP0000279213, MDP0000279644, MDP0000280170, MDP0000280317, MDP0000280339, MDP0000280415, MDP0000280508, MDP0000281058,
MDP0000281270, MDP0000281371, MDP0000281451, MDP0000281591, MDP0000281632, MDP0000281672, MDP0000281846, MDP0000282151, MDP0000282189, MDP0000282249, MDP0000282367, MDP0000282443, MDP0000283949, MDP0000284090, MDP0000284268, MDP0000284363, MDP0000284876, MDP0000285020, MDP0000285038, MDP0000285282, MDP0000286081, MDP0000286298, MDP0000286322, MDP0000286856, MDP0000287066,
MDP0000287109, MDP0000287433, MDP0000287451, MDP0000287581, MDP0000287791, MDP0000287796, MDP0000288065, MDP0000288251, MDP0000288520, MDP0000288576, MDP0000288613, MDP0000288917, MDP0000289090, MDP0000289093, MDP0000289385, MDP0000289642, MDP0000289705, MDP0000289959, MDP0000290038, MDP0000290121, MDP0000290211, MDP0000290242, MDP0000290266, MDP0000290337, MDP0000290970,
MDP0000291146, MDP0000291404, MDP0000291439, MDP0000292077, MDP0000292228, MDP0000292285, MDP0000292286, MDP0000292477, MDP0000292892, MDP0000292968, MDP0000293261, MDP0000293276, MDP0000293418, MDP0000293674, MDP0000294774, MDP0000294941, MDP0000295276, MDP0000295452, MDP0000295812, MDP0000296432, MDP0000296476, MDP0000296620, MDP0000296708, MDP0000297148, MDP0000297246,
MDP0000297466, MDP0000297511, MDP0000297531, MDP0000297900, MDP0000298027, MDP0000298499, MDP0000298528, MDP0000298555, MDP0000298559, MDP0000298575, MDP0000299288, MDP0000299504, MDP0000299566, MDP0000299967, MDP0000300167, MDP0000300201, MDP0000300496, MDP0000300519, MDP0000301853, MDP0000302024, MDP0000302106, MDP0000302534, MDP0000302701, MDP0000302737, MDP0000302745,
MDP0000302758, MDP0000302827, MDP0000302847, MDP0000303041, MDP0000303241, MDP0000303294, MDP0000303485, MDP0000303605, MDP0000303747, MDP0000303980, MDP0000304034, MDP0000304106, MDP0000304140, MDP0000304480, MDP0000304887, MDP0000304900, MDP0000304904, MDP0000305441, MDP0000305474, MDP0000305623, MDP0000305747, MDP0000305808, MDP0000305859, MDP0000305878, MDP0000305882,
MDP0000305886, MDP0000306123, MDP0000306327, MDP0000306345, MDP0000306760, MDP0000306800, MDP0000307032, MDP0000307243, MDP0000307314, MDP0000307429, MDP0000307685, MDP0000307853, MDP0000307940, MDP0000308027, MDP0000308144, MDP0000309026, MDP0000309120, MDP0000309129, MDP0000309313, MDP0000309375, MDP0000309530, MDP0000309705, MDP0000309772, MDP0000309861, MDP0000310222,
MDP0000310631, MDP0000310632, MDP0000310700, MDP0000310779, MDP0000310849, MDP0000311054, MDP0000311156, MDP0000311410, MDP0000311782, MDP0000311788, MDP0000311798, MDP0000311835, MDP0000312095, MDP0000312097, MDP0000312211, MDP0000312246, MDP0000312415, MDP0000312896, MDP0000313051, MDP0000313145, MDP0000313362, MDP0000313504, MDP0000313559, MDP0000314474, MDP0000314562,
MDP0000314912, MDP0000315071, MDP0000315388, MDP0000315837, MDP0000315920, MDP0000316037, MDP0000316189, MDP0000316461, MDP0000316800, MDP0000317112, MDP0000317242, MDP0000317285, MDP0000317288, MDP0000318199, MDP0000318389, MDP0000318499, MDP0000319061, MDP0000319095, MDP0000319171, MDP0000319364, MDP0000319404, MDP0000319405, MDP0000319447, MDP0000319518, MDP0000319596,
MDP0000319753, MDP0000319849, MDP0000319851, MDP0000319942, MDP0000320563, MDP0000320566, MDP0000320601, MDP0000320685, MDP0000320747, MDP0000320781, MDP0000320993, MDP0000321076, MDP0000321137, MDP0000321349, MDP0000321469, MDP0000321637, MDP0000321866, MDP0000321881, MDP0000322133, MDP0000322451, MDP0000322650, MDP0000323076, MDP0000323668, MDP0000324386, MDP0000326031,
MDP0000326727, MDP0000327453, MDP0000327800, MDP0000328070, MDP0000329597, MDP0000332351, MDP0000332394, MDP0000333935, MDP0000334180, MDP0000334387, MDP0000334394, MDP0000335925, MDP0000336749, MDP0000336750, MDP0000337362, MDP0000337442, MDP0000337563, MDP0000338808, MDP0000339505, MDP0000340176, MDP0000340197, MDP0000341959, MDP0000343055, MDP0000343228, MDP0000343581,
MDP0000343597, MDP0000343738, MDP0000345019, MDP0000345456, MDP0000346042, MDP0000346359, MDP0000346679, MDP0000346924, MDP0000349199, MDP0000349386, MDP0000349570, MDP0000349911, MDP0000350431, MDP0000350910, MDP0000351017, MDP0000351370, MDP0000352807, MDP0000353436, MDP0000353795, MDP0000353945, MDP0000353998, MDP0000354291, MDP0000354366, MDP0000356958, MDP0000357005,
MDP0000357955, MDP0000358470, MDP0000358593, MDP0000358625, MDP0000358798, MDP0000358831, MDP0000358962, MDP0000359259, MDP0000359460, MDP0000359619, MDP0000360253, MDP0000361134, MDP0000362000, MDP0000362333, MDP0000362412, MDP0000364164, MDP0000364253, MDP0000366256, MDP0000366869, MDP0000367751, MDP0000371493, MDP0000379813, MDP0000380643, MDP0000383535, MDP0000384265,
MDP0000385091, MDP0000387483, MDP0000389097, MDP0000391248, MDP0000392495, MDP0000393950, MDP0000394093, MDP0000394944, MDP0000399016, MDP0000401219, MDP0000402806, MDP0000403124, MDP0000405015, MDP0000408024, MDP0000408599, MDP0000409495, MDP0000410264, MDP0000410714, MDP0000414607, MDP0000415900, MDP0000416650, MDP0000419552, MDP0000420164, MDP0000420378, MDP0000421759,
MDP0000421946, MDP0000422210, MDP0000424205, MDP0000426020, MDP0000426630, MDP0000426657, MDP0000426718, MDP0000427707, MDP0000427722, MDP0000428397, MDP0000430422, MDP0000430545, MDP0000431572, MDP0000433544, MDP0000435342, MDP0000435722, MDP0000435798, MDP0000436968, MDP0000441891, MDP0000443527, MDP0000446534, MDP0000446928, MDP0000449588, MDP0000450214, MDP0000450374,
MDP0000450695, MDP0000450972, MDP0000451570, MDP0000451781, MDP0000454482, MDP0000457836, MDP0000457996, MDP0000459009, MDP0000460119, MDP0000460294, MDP0000460309, MDP0000464809, MDP0000465928, MDP0000466190, MDP0000467030, MDP0000470263, MDP0000470429, MDP0000471105, MDP0000479020, MDP0000479186, MDP0000479455, MDP0000479966, MDP0000482967, MDP0000484484, MDP0000486532,
MDP0000487255, MDP0000487877, MDP0000489432, MDP0000491945, MDP0000493374, MDP0000494715, MDP0000497766, MDP0000499186, MDP0000501503, MDP0000501865, MDP0000507853, MDP0000508628, MDP0000511528, MDP0000513626, MDP0000516623, MDP0000516713, MDP0000517865, MDP0000520929, MDP0000521932, MDP0000524262, MDP0000525211, MDP0000525232, MDP0000525641, MDP0000526302, MDP0000528363,
MDP0000529756, MDP0000531454, MDP0000531724, MDP0000535805, MDP0000538941, MDP0000539455, MDP0000540033, MDP0000541588, MDP0000541640, MDP0000542419, MDP0000544509, MDP0000544957, MDP0000545337, MDP0000545656, MDP0000548925, MDP0000549056, MDP0000549178, MDP0000552607, MDP0000557785, MDP0000560008, MDP0000561101, MDP0000561265, MDP0000565238, MDP0000565690, MDP0000566066,
MDP0000566422, MDP0000566907, MDP0000571051, MDP0000573835, MDP0000573939, MDP0000574609, MDP0000574942, MDP0000577831, MDP0000581832, MDP0000585053, MDP0000585677, MDP0000586712, MDP0000588065, MDP0000588855, MDP0000588934, MDP0000589640, MDP0000594808, MDP0000595230, MDP0000597773, MDP0000600123, MDP0000600145, MDP0000600199, MDP0000601072, MDP0000601086, MDP0000607415,
MDP0000608429, MDP0000609381, MDP0000610013, MDP0000614481, MDP0000616920, MDP0000617396, MDP0000617637, MDP0000617887, MDP0000618306, MDP0000625647, MDP0000626149, MDP0000627768, MDP0000628303, MDP0000632052, MDP0000636166, MDP0000638465, MDP0000639570, MDP0000639836, MDP0000639869, MDP0000640726, MDP0000641719, MDP0000643327, MDP0000643331, MDP0000646431, MDP0000647344,
MDP0000647505, MDP0000647930, MDP0000652278, MDP0000652331, MDP0000652524, MDP0000652722, MDP0000652963, MDP0000653037, MDP0000653678, MDP0000656639, MDP0000656961, MDP0000657132, MDP0000658711, MDP0000660239, MDP0000663829, MDP0000664450, MDP0000664515, MDP0000664836, MDP0000666568, MDP0000668260, MDP0000670960, MDP0000671766, MDP0000675070, MDP0000675952, MDP0000676644,
MDP0000680042, MDP0000680670, MDP0000681033, MDP0000681157, MDP0000684859, MDP0000687154, MDP0000687155, MDP0000691718, MDP0000693380, MDP0000694318, MDP0000695714, MDP0000696168, MDP0000699607, MDP0000699611, MDP0000701129, MDP0000701552, MDP0000703468, MDP0000703592, MDP0000703914, MDP0000703915, MDP0000704348, MDP0000704594, MDP0000704644, MDP0000704691, MDP0000706741,
MDP0000707930, MDP0000708542, MDP0000710349, MDP0000711956, MDP0000712184, MDP0000712623, MDP0000715920, MDP0000716794, MDP0000716812, MDP0000716991, MDP0000718434, MDP0000719182, MDP0000720063, MDP0000722954, MDP0000729750, MDP0000730900, MDP0000734750, MDP0000736369, MDP0000737390, MDP0000738476, MDP0000740503, MDP0000740657, MDP0000741679, MDP0000742981, MDP0000743021,
MDP0000744610, MDP0000744896, MDP0000744944, MDP0000746448, MDP0000747046, MDP0000747225, MDP0000747281, MDP0000750612, MDP0000756767, MDP0000757564, MDP0000758050, MDP0000758727, MDP0000759534, MDP0000759605, MDP0000760432, MDP0000760802, MDP0000763059, MDP0000765473, MDP0000766240, MDP0000768254, MDP0000768504, MDP0000769041, MDP0000770724, MDP0000771105, MDP0000771231,
MDP0000771422, MDP0000773526, MDP0000774025, MDP0000774110, MDP0000774227, MDP0000774728, MDP0000776092, MDP0000776908, MDP0000777008, MDP0000780459, MDP0000780740, MDP0000783818, MDP0000794077, MDP0000795345, MDP0000795789, MDP0000795863, MDP0000797531, MDP0000799850, MDP0000800323, MDP0000803873, MDP0000805075, MDP0000807984, MDP0000808464, MDP0000809934, MDP0000810188,
MDP0000813129, MDP0000817213, MDP0000822913, MDP0000825115, MDP0000827637, MDP0000829768, MDP0000830051, MDP0000831994, MDP0000834180, MDP0000834585, MDP0000839235, MDP0000843015, MDP0000843569, MDP0000844351, MDP0000845497, MDP0000845752, MDP0000846004, MDP0000847117, MDP0000848291, MDP0000849339, MDP0000850724, MDP0000853115, MDP0000854437, MDP0000854831, MDP0000856971,
MDP0000857271, MDP0000857622, MDP0000857662, MDP0000857775, MDP0000858290, MDP0000860505, MDP0000861708, MDP0000862492, MDP0000863147, MDP0000864511, MDP0000866499, MDP0000868063, MDP0000868587, MDP0000869347, MDP0000870496, MDP0000871080, MDP0000874020, MDP0000874759, MDP0000875729, MDP0000879759, MDP0000880181, MDP0000880312, MDP0000882199, MDP0000882983, MDP0000883627,
MDP0000883782, MDP0000884239, MDP0000887913, MDP0000890140, MDP0000890198, MDP0000891103, MDP0000891108, MDP0000891899, MDP0000893827, MDP0000894902, MDP0000896238, MDP0000896503, MDP0000897211, MDP0000897681, MDP0000899271, MDP0000902434, MDP0000903511, MDP0000903855, MDP0000905103, MDP0000905135, MDP0000906336, MDP0000908969, MDP0000909475, MDP0000909732, MDP0000910006,
MDP0000910069, MDP0000914438, MDP0000916479, MDP0000917315, MDP0000917611, MDP0000923640, MDP0000925058, MDP0000925426, MDP0000927714, MDP0000928190, MDP0000928242, MDP0000928679, MDP0000929798, MDP0000931641, MDP0000931842, MDP0000932091, MDP0000932563, MDP0000934414, MDP0000935646, MDP0000935671, MDP0000936450, MDP0000938038, MDP0000938736, MDP0000939408, MDP0000940110,
MDP0000940313, MDP0000941353, MDP0000945064, MDP0000946413, MDP0000946670, MDP0000948924, MDP0000949534, MDP0000949917, MDP0000950533
